Organism: Leptotrichia buccalis C-1013-b. Proteins placed by automatic annotation (unreviewed entries).

Sub-pathway: L-asparagine from L-aspartate (ammonia route)
Step 1 of 1: aspartate--ammonia ligase (EC 6.3.1.1). Genes: asnA (Lebu_1557, C7NB98)
  L-aspartate + NH4(+) + ATP = L-asparagine + AMP + diphosphate + H(+) [RHEA:11372]

Pathway: L-asparagine biosynthesis (amino-acid biosynthesis) in Leptotrichia buccalis C-1013-b.
